Metabolic network bigg_iSB619 of Staphylococcus aureus (strain N315): one group of reactions.

- HCO3 equilibration reaction (HCO3E): hydrogencarbonate + H(+) <=> CO2 + H2O [cytoplasm]. Genes: SA2287
- Imidazoleglycerol-phosphate dehydratase (IGPDH): D-erythro-1-(imidazol-4-yl)glycerol 3-phosphate => 3-(imidazol-4-yl)-2-oxopropyl phosphate + H2O [cytoplasm]. Genes: SA2468
- Porphobilinogen synthase (PPBNGS): 2 5-aminolevulinate => H(+) + porphobilinogen + 2 H2O [cytoplasm]. Genes: SA1492
- Threonine synthase (THRS): O-phospho-L-homoserine + H2O => L-threonine + phosphate [cytoplasm]. Genes: thrC
- Uroporphyrinogen-III synthase (UPP3S): hydroxymethylbilane => uroporphyrinogen III + H2O [cytoplasm]. Genes: hemD
- 3-hydroxyacyl-CoA dehydratase (3-hydroxytetradecanoyl-CoA) (ECOAH6): (2E)-tetradecenoyl-CoA + H2O <=> (3S)-hydroxytetradecanoyl-CoA [cytoplasm]. Genes: SA0224
- 5-Methylthio-5-deoxy-D-ribulose 1-phosphate dehydratase (MDRPD): 5-(methylsulfanyl)-D-ribulose 1-phosphate => 5-methylsulfanyl-2,3-dioxopentyl phosphate + H2O [cytoplasm]
- Tryptophan synthase (indoleglycerol phosphate) (TRPS1): 2 H(+) + (1S,2R)-1-C-(indol-3-yl)glycerol 3-phosphate + L-serine => L-tryptophan + glyceraldehyde 3-phosphate + H2O [cytoplasm]. Genes: SA1205 and SA1204
- Prephenate dehydratase (PPNDH): H(+) + prephenate => CO2 + 3-phenylpyruvate + H2O [cytoplasm]. Genes: SA1731
- 3-dehydroquinate synthase (DHQS): 7-phospho-2-dehydro-3-deoxy-D-arabino-heptonate => 3-dehydroquinate + phosphate [cytoplasm]. Genes: SA1298
- 3-dehydroquinate dehydratase, irreversible (DHQTi): 3-dehydroshikimate + H2O <=> 3-dehydroquinate [cytoplasm]. Genes: SA0756
- 3-hydroxyacyl-CoA dehydratase (3-hydroxyhexanoyl-CoA) (ECOAH2): (2E)-hexenoyl-CoA + H2O <=> (3S)-hydroxyhexanoyl-CoA [cytoplasm]. Genes: SA0224
- 3-hydroxyacyl-CoA dehydratase (3-hydroxydodecanoyl-CoA) (ECOAH5): (2E)-dodecenoyl-CoA + H2O <=> (3S)-3-hydroxydodecanoyl-CoA [cytoplasm]. Genes: SA0224
- Aconitate hydratase (ACONT): citrate <=> isocitrate(3-) [cytoplasm]. Genes: SA1184
- Urocanase (URCN): urocanate + H2O => 4-imidazolone-5-propanoate [cytoplasm]. Genes: SA2122
- 3-hydroxyacyl-CoA dehydratase (3-hydroxyhexadecanoyl-CoA) (ECOAH7): (2E)-hexadecenoyl-CoA + H2O <=> (3S)-hydroxyhexadecanoyl-CoA [cytoplasm]. Genes: SA0224
- 2-isopropylmalate hydratase (IPPMIb): 2-Isopropylmaleate + H2O <=> (2S)-2-isopropylmalate [cytoplasm]. Genes: SA1864 and SA1865
- 3-isopropylmalate dehydratase (IPPMIa): 2-Isopropylmaleate + H2O <=> (2R,3S)-3-isopropylmalate [cytoplasm]. Genes: SA1864 and SA1865
- 6-pyruvoyltetrahydropterin synthase (PTHPS): 7,8-dihydroneopterin 3'-triphosphate => H(+) + triphosphate + 6-pyruvoyl-5,6,7,8-tetrahydropterin [cytoplasm]. Genes: SA0666
- O-succinylbenzoate-CoA synthase (SUCBZS): 2-succinyl-6-hydroxycyclohexa-2,4-diene-1-carboxylic acid => 2-succinylbenzoate + 2 H(+) + H2O [cytoplasm]. Genes: menC
- 3-hydroxyacyl-CoA dehydratase (3-hydroxyoctanoyl-CoA) (ECOAH3): (2E)-octenoyl-CoA + H2O <=> (3S)-hydroxyoctanoyl-CoA [cytoplasm]. Genes: SA0224
- 3-hydroxyacyl-CoA dehydratase (3-hydroxydecanoyl-CoA) (ECOAH4): (3S)-hydroxydecanoyl-CoA <=> (2E)-decenoyl-CoA + H2O [cytoplasm]. Genes: SA0224
- YUMP synthetase (YUMPS): alpha-D-ribofuranose 5-phosphate + uracil <=> 2 H(+) + psi-UMP + H2O [cytoplasm]. Genes: rluB or (SA1574 and SA2018) or SA1114
- Dihydroxy-acid dehydratase (2,3-dihydroxy-3-methylpentanoate) (DHAD2): (2R,3R)-2,3-dihydroxy-3-methylpentanoate => 3-methyl-2-oxopentanoate + H2O [cytoplasm]. Genes: SA1858
- 3-hydroxyacyl-CoA dehydratase (3-hydroxybutanoyl-CoA) (ECOAH1): (3S)-3-hydroxybutanoyl-CoA <=> (2E)-butenoyl-CoA + H2O [cytoplasm]. Genes: SA0224
- Fumarase (FUM): (S)-malate <=> fumarate + H2O [cytoplasm]. Genes: SA1669
- Chorismate synthase (CHORS): 5-O-(1-carboxyvinyl)-3-phosphoshikimate => chorismate + phosphate [cytoplasm]. Genes: SA1299
- Dihydroxy-acid dehydratase (2,3-dihydroxy-3-methylbutanoate) (DHAD1): (2R)-2,3-dihydroxy-3-methylbutanoate => 3-methyl-2-oxobutanoate + H2O [cytoplasm]. Genes: SA1858
- Enolase (ENO): (2R)-2-phosphoglycerate <=> phosphoenolpyruvate + H2O [cytoplasm]. Genes: SA0731

Group: Lyases: carbon-oxygen lyases (EC 4.2)
